Pathway: Integrated stress response (ISR) signaling pathway - Rickettsia parkeri
KEGG pathway rpp04156
Organism: Rickettsia parkeri (Prokaryotes > Bacteria > Alphaproteobacteria > Rickettsia)
Genes are placed on KEGG's reference pathway by orthology. The organism may not use every step.
Class: Cellular Processes > Cell growth and death

Genes:
* MC1_07185: heat shock protein 90 [K04079]
* MC1_t07588: tRNA-Met [K14230]
* MC1_t07594: tRNA-Met [K14230]
* MC1_t07638: tRNA-Met [K14230]
* dnaK (MC1_01325): molecular chaperone DnaK [K04043]
